A KEGG organism pathway
Organism: Congregicoccus parvus (Prokaryotes > Bacteria > Verrucomicrobiota > Congregicoccus)
Genes are placed on KEGG's reference pathway by orthology. The organism may not use every step.
Only part of this genome's gene assignments is listed here.

## Reaction sequence 1 (genes listed for only part of it)
1) Pyruvate => (S)-2-Acetolactate. (S)-2-Acetolactate + CO2 <=> 2 Pyruvate (R00226, EC 2.2.1.6). Catalysed by acetolactate synthase I/II/III large subunit: ilvB_1 (ASA1KI_25200), ilvB_2 (ASA1KI_30910); acetolactate synthase I/III small subunit: ilvN (ASA1KI_34890).
2) (S)-2-Acetolactate <=> 3-Hydroxy-3-methyl-2-oxobutanoic acid (R05071, EC 1.1.1.86). Catalysed by ketol-acid reductoisomerase: ilvC (ASA1KI_34880).
3) 3-Hydroxy-3-methyl-2-oxobutanoic acid <=> (R)-2,3-Dihydroxy-3-methylbutanoate. (R)-2,3-Dihydroxy-3-methylbutanoate + NADP+ <=> 3-Hydroxy-3-methyl-2-oxobutanoic acid + NADPH + H+ (R04440, EC 1.1.1.86). Catalysed by ketol-acid reductoisomerase: ilvC.
Alternative to steps 2-3: (S)-2-Acetolactate => (R)-2,3-Dihydroxy-3-methylbutanoate. (R)-2,3-Dihydroxy-3-methylbutanoate + NADP+ <=> (S)-2-Acetolactate + NADPH + H+ (R04439, EC 1.1.1.86). Catalysed by ketol-acid reductoisomerase: ilvC.
4) (R)-2,3-Dihydroxy-3-methylbutanoate => 3-Methyl-2-oxobutanoic acid. (R)-2,3-Dihydroxy-3-methylbutanoate <=> 3-Methyl-2-oxobutanoic acid + H2O (R04441, EC 4.2.1.9). Catalysed by dihydroxy-acid dehydratase: ilvD (ASA1KI_31060).
5) 3-Methyl-2-oxobutanoic acid => L-Valine. Reaction R01214.
6) New starting compound: 2-Oxobutanoate => (S)-2-Aceto-2-hydroxybutanoate. Pyruvate + 2-Oxobutanoate <=> (S)-2-Aceto-2-hydroxybutanoate + CO2 (R08648, EC 2.2.1.6). Catalysed by acetolactate synthase I/II/III large subunit: ilvB_1, ilvB_2; acetolactate synthase I/III small subunit: ilvN.
7) (S)-2-Aceto-2-hydroxybutanoate <=> (R)-3-Hydroxy-3-methyl-2-oxopentanoate (R05069, EC 1.1.1.86). Catalysed by ketol-acid reductoisomerase: ilvC.
8) (R)-3-Hydroxy-3-methyl-2-oxopentanoate <=> (R)-2,3-Dihydroxy-3-methylpentanoate. (R)-2,3-Dihydroxy-3-methylpentanoate + NADP+ <=> (R)-3-Hydroxy-3-methyl-2-oxopentanoate + NADPH + H+ (R05068, EC 1.1.1.86). Catalysed by ketol-acid reductoisomerase: ilvC.
9) (R)-2,3-Dihydroxy-3-methylpentanoate => (S)-3-Methyl-2-oxopentanoic acid. (R)-2,3-Dihydroxy-3-methylpentanoate <=> (S)-3-Methyl-2-oxopentanoic acid + H2O (R05070, EC 4.2.1.9). Catalysed by dihydroxy-acid dehydratase: ilvD.
10) (S)-3-Methyl-2-oxopentanoic acid => L-Isoleucine. Reaction R02199.

## Reaction sequence 2
1) 3-Methyl-2-oxobutanoic acid + Acetyl-CoA => alpha-Isopropylmalate. alpha-Isopropylmalate + CoA <=> Acetyl-CoA + 3-Methyl-2-oxobutanoic acid + H2O (R01213, EC 2.3.3.13). Catalysed by 2-isopropylmalate synthase: leuA (ASA1KI_18160), cimA (ASA1KI_26980).
2) alpha-Isopropylmalate <=> (2R,3S)-3-Isopropylmalate. alpha-Isopropylmalate <=> 2-Isopropylmaleate + H2O (R03968, EC 4.2.1.33). Catalysed by 3-isopropylmalate/(R)-2-methylmalate dehydratase large subunit: leuC (ASA1KI_24140); 3-isopropylmalate/(R)-2-methylmalate dehydratase small subunit: leuD (ASA1KI_24150). Then: (2R,3S)-3-Isopropylmalate <=> 2-Isopropylmaleate + H2O (R04001, EC 4.2.1.33). Catalysed by 3-isopropylmalate/(R)-2-methylmalate dehydratase large subunit: leuC; 3-isopropylmalate/(R)-2-methylmalate dehydratase small subunit: leuD.
3) (2R,3S)-3-Isopropylmalate => 4-Methyl-2-oxopentanoate. (2R,3S)-3-Isopropylmalate + NAD+ <=> (2S)-2-Isopropyl-3-oxosuccinate + NADH + H+ (R04426, EC 1.1.1.85). Catalysed by 3-isopropylmalate dehydrogenase: leuB (ASA1KI_31620). Then: 4-Methyl-2-oxopentanoate + CO2 <=> (2S)-2-Isopropyl-3-oxosuccinate (R01652). Non-enzymatic.

## Reaction sequence 3 (genes listed for only part of it)
1) Pyruvate => (R)-2-Methylmalate. Reaction R07399.
2) (R)-2-Methylmalate => 2-Methylmaleate. (R)-2-Methylmalate <=> 2-Methylmaleate + H2O (R03896, EC 4.2.1.35). Catalysed by 3-isopropylmalate/(R)-2-methylmalate dehydratase large subunit: leuC; 3-isopropylmalate/(R)-2-methylmalate dehydratase small subunit: leuD.
3) 2-Methylmaleate => D-erythro-3-Methylmalate. 2-Methylmaleate + H2O <=> D-erythro-3-Methylmalate (R03898, EC 4.2.1.35). Catalysed by 3-isopropylmalate/(R)-2-methylmalate dehydratase large subunit: leuC; 3-isopropylmalate/(R)-2-methylmalate dehydratase small subunit: leuD.
4) D-erythro-3-Methylmalate => 2-Oxobutanoate. 2-Oxobutanoate + CO2 + NADH + H+ <=> D-erythro-3-Methylmalate + NAD+ (R00994, EC 1.1.1.85). Catalysed by 3-isopropylmalate dehydrogenase: leuB.

## Further reactions
L-Threonine => 2-Oxobutanoate. L-Threonine <=> 2-Oxobutanoate + Ammonia (R00996, EC 4.3.1.19). Catalysed by threonine dehydratase: ilvA (ASA1KI_40410).

Name of this pathway: Valine, leucine and isoleucine biosynthesis - Congregicoccus parvus
KEGG pathway oba00290
Class: Metabolism > Amino acid metabolism

## Modules complete in this genome
Valine/isoleucine biosynthesis, pyruvate => valine / 2-oxobutanoate => isoleucine (M00019)
Isoleucine biosynthesis, threonine => 2-oxobutanoate => isoleucine (M00570)
Leucine biosynthesis, 2-oxoisovalerate => 2-oxoisocaproate (M00432)
